renin-angiotensin cascade pathway
Canis lupus familiaris, Rat Genome Database Pathway Ontology annotations

The renin-angiotensin cascade (RAS) generates a number of bioactive peptides with diverse physiological and pathophysiological functions. RAS exerts vasoconstriction, vasodilation or vascular remodeling, cell proliferation or anti-proliferation effects, depending on which angiotensin peptide generates the signaling. Some of these features are also shared by the kallikrein-kinin system (KKS); the two systems can interact and cross-talk.

Identifier: PW:0000492
Parent terms: is a peptide and protein hormone metabolic pathway; part of cardiovascular system homeostasis pathway
Child terms with annotated genes: angiotensin signaling pathway (40)
Evidence codes: ISO sequence orthology

Genes annotated directly (16):
- RNPEP (arginyl aminopeptidase): ISO PMID:16537183
- AGTR2 (angiotensin II receptor type 2): ISO PMID:15158138
- MME (membrane metalloendopeptidase): ISO PMID:10642323; ISO PMID:15638741
- ATP6AP2 (ATPase H+ transporting accessory protein 2): ISO PMID:18376005
- AGTR1 (angiotensin II receptor type 1): ISO PMID:16141358
- RENBP (renin binding protein): ISO PMID:11726282
- ACE2 (angiotensin converting enzyme 2): ISO PMID:15638741
- ENPEP (glutamyl aminopeptidase): ISO PMID:15638741; ISO PMID:16537183
- ACE (angiotensin I converting enzyme): ISO PMID:10642323; ISO PMID:15638741
- MAS1 (MAS1 proto-oncogene, G protein-coupled receptor): ISO PMID:15687842
- IGF2R (insulin like growth factor 2 receptor): ISO PMID:11247783; ISO PMID:16672920
- ANPEP (alanyl aminopeptidase, membrane): ISO PMID:15638741; ISO PMID:16537183
- LNPEP (leucyl and cystinyl aminopeptidase): ISO PMID:11282364; ISO PMID:15687842
- REN (renin): ISO PMID:11247783; ISO PMID:15638741
- CMA1 (chymase 1): ISO PMID:15638741
- AGT (angiotensinogen): ISO PMID:11282364; ISO PMID:15638741

Further genes annotated to more specific terms (28):
GRK3, GRK6, ARRB1, AGTRAP, PLA2G6, SLC9A6, GRK5, MTUS1, ARAP1, OLR1, ZBTB16, GRK2, PTPN6, GNAI2, CNKSR1, TIMP3, GNAI3, CCL2, ERBB3, PRKCZ, RGS2, JAK2, GNAQ, DUSP1, ARRB2,
GNA11, PDPK1, TYK2
